# Cell cycle organisation > mitosis and meiosis > sister chromatid separation > cohesin regulator complex > component SCC3

Organism: Carica papaya
Source: MapMan bin assignment (PLAZA 5.0)

Genes assigned to this bin (1):
- Cpa.g.sc9.149

Identifier: 13.3.4.1.5
Parent bin: Cell cycle organisation > mitosis and meiosis > sister chromatid separation > cohesin regulator complex
